Basal transcription factors - Acinonyx jubatus (cheetah)
KEGG pathway aju03022
Organism: Acinonyx jubatus (cheetah) (Eukaryotes > Animals > Mammals > Carnivora)
Derived from the reference map by orthology, which does not show that the pathway is active here.
Class: Genetic Information Processing > Transcription

Genes:
- CDK7 (106977073): cyclin-dependent kinase 7 isoform X8 [K02202; EC 2.7.11.22, 2.7.11.23]
- TBPL1 (106976865): TATA box-binding protein-like 1 isoform X1 [K03120]
- TBP (106978655): TATA-box-binding protein [K03120]
- TBPL2 (106984326): TATA box-binding protein-like 2 [K03120]
- GTF2I (106977521): general transcription factor II-I isoform X1 [K03121]
- GTF2A1L (106977215): TFIIA-alpha and beta-like factor isoform X1 [K03122]
- GTF2A1 (106983580): transcription initiation factor IIA subunit 1 [K03122]
- GTF2A2 (106973798): transcription initiation factor IIA subunit 2 [K03123]
- GTF2B (106968045): transcription initiation factor IIB [K03124]
- TAF1 (106982364): transcription initiation factor TFIID subunit 1 isoform X1 [K03125; EC 2.3.1.48, 2.7.11.1]
- TAF12 (106970369): transcription initiation factor TFIID subunit 12 isoform X1 [K03126]
- TAF13 (106977647): transcription initiation factor TFIID subunit 13 [K03127]
- TAF2 (106987380): transcription initiation factor TFIID subunit 2 isoform X1 [K03128]
- TAF4 (106969912): transcription initiation factor TFIID subunit 4 [K03129]
- TAF4B (106978469): transcription initiation factor TFIID subunit 4B isoform X1 [K03129]
- TAF5 (106966958): transcription initiation factor TFIID subunit 5 [K03130]
- TAF5L (106982873): TAF5-like RNA polymerase II p300/CBP-associated factor-associated factor 65 kDa subunit 5L isoform X1 [K03130]
- TAF6L (106981684): TAF6-like RNA polymerase II p300/CBP-associated factor-associated factor 65 kDa subunit 6L isoform X1 [K03131]
- TAF6 (106987428): transcription initiation factor TFIID subunit 6 [K03131]
- TAF7 (106967448): transcription initiation factor TFIID subunit 7 [K03132]
- TAF7L (106983527): transcription initiation factor TFIID subunit 7-like isoform X1 [K03132]
- TAF9B (106986097): transcription initiation factor TFIID subunit 9B [K03133]
- 106968256: LOW QUALITY PROTEIN: transcription initiation factor TFIID subunit 10 [K03134]
- TAF10 (106981145): transcription initiation factor TFIID subunit 10 [K03134]
- TAF11 (106972820): transcription initiation factor TFIID subunit 11 isoform X1 [K03135]
- GTF2E1 (106975424): general transcription factor IIE subunit 1 [K03136]
- GTF2E2 (106966554): transcription initiation factor IIE subunit beta isoform X1 [K03137]
- GTF2F1 (106975436): general transcription factor IIF subunit 1 isoform X2 [K03138]
- GTF2F2 (106972016): general transcription factor IIF subunit 2 isoform X1 [K03139; EC 5.6.2.-]
- GTF2H1 (106987482): general transcription factor IIH subunit 1 [K03141]
- 106977079: general transcription factor IIH subunit 2 [K03142]
- GTF2H3 (106978344): general transcription factor IIH subunit 3 isoform X1 [K03143]
- GTF2H4 (106966622): general transcription factor IIH subunit 4 isoform X1 [K03144]
- CCNH (106978597): cyclin-H isoform X1 [K06634]
- MNAT1 (106974578): CDK-activating kinase assembly factor MAT1 isoform X1 [K10842]
- ERCC3 (106966379): general transcription and DNA repair factor IIH helicase subunit XPB [K10843; EC 5.6.2.4]
- ERCC2 (106973598): general transcription and DNA repair factor IIH helicase subunit XPD isoform X1 [K10844; EC 5.6.2.3]
- GTF2H5 (106982684): general transcription factor IIH subunit 5 [K10845]
- TAF9 (106977075): transcription initiation factor TFIID subunit 9 [K14535]
- TAF8 (106974051): transcription initiation factor TFIID subunit 8 isoform X3 [K14649]
- TAF3 (106981328): transcription initiation factor TFIID subunit 3 [K14650]
- TAF15 (106980405): TATA-binding protein-associated factor 2N isoform X1 [K14651]
